Organism: Albimonas pacifica. Proteins placed by automatic annotation (unreviewed entries).

Sub-pathway: (S)-tetrahydrodipicolinate from L-aspartate
Step 1 of 4: aspartate kinase (EC 2.7.2.4). Genes: SAMN05216258_111110 (A0A1I3MHG4)
  L-aspartate + ATP = 4-phospho-L-aspartate + ADP [RHEA:23776]
Step 2 of 4: aspartate-semialdehyde dehydrogenase (EC 1.2.1.11). Genes: asd (SAMN05216258_10392, A0A1I3DZ14)
  L-aspartate 4-semialdehyde + phosphate + NADP(+) = 4-phospho-L-aspartate + NADPH + H(+) [RHEA:24284]
Step 3 of 4: 4-hydroxy-tetrahydrodipicolinate synthase (EC 4.3.3.7). Genes: dapA (SAMN05216258_110154, A0A1I3LS08)
  L-aspartate 4-semialdehyde + pyruvate = (2S,4S)-4-hydroxy-2,3,4,5-tetrahydrodipicolinate + H2O + H(+) [RHEA:34171]
Step 4 of 4: 4-hydroxy-tetrahydrodipicolinate reductase (EC 1.17.1.8). Genes: dapB (SAMN05216258_104427, A0A1I3FPS3)
  (S)-2,3,4,5-tetrahydrodipicolinate + NADP(+) + H2O = (2S,4S)-4-hydroxy-2,3,4,5-tetrahydrodipicolinate + NADPH + H(+) [RHEA:35331]
  (S)-2,3,4,5-tetrahydrodipicolinate + NAD(+) + H2O = (2S,4S)-4-hydroxy-2,3,4,5-tetrahydrodipicolinate + NADH + H(+) [RHEA:35323]

Sub-pathway: LL-2,6-diaminopimelate from (S)-tetrahydrodipicolinate (succinylase route)
Step 1 of 3: 2,3,4,5-tetrahydropyridine-2,6-dicarboxylate N-succinyltransferase (EC 2.3.1.117). Genes: dapD (SAMN05216258_107208, A0A1I3ISX7)
  (S)-2,3,4,5-tetrahydrodipicolinate + succinyl-CoA + H2O = (S)-2-succinylamino-6-oxoheptanedioate + CoA [RHEA:17325]
Step 3 of 3: succinyl-diaminopimelate desuccinylase (EC 3.5.1.18). Genes: dapE (SAMN05216258_107202, A0A1I3ISH8)
  N-succinyl-(2S,6S)-2,6-diaminopimelate + H2O = (2S,6S)-2,6-diaminopimelate + succinate [RHEA:22608]

Sub-pathway: DL-2,6-diaminopimelate from LL-2,6-diaminopimelate
Step 1 of 1: diaminopimelate epimerase (EC 5.1.1.7). Genes: dapF (SAMN05216258_1085, A0A1I3JHK9)
  (2S,6S)-2,6-diaminopimelate = meso-2,6-diaminopimelate [RHEA:15393]

Sub-pathway: L-lysine from DL-2,6-diaminopimelate
Step 1 of 1: diaminopimelate decarboxylase (EC 4.1.1.20). Genes: lysA (SAMN05216258_11485, A0A1I3NUW2)
  meso-2,6-diaminopimelate + H(+) = L-lysine + CO2 [RHEA:15101]

Pathway: L-lysine biosynthesis via DAP pathway (amino-acid biosynthesis) in Albimonas pacifica.
